MapMan bin: Photosynthesis > photophosphorylation > photosystem II > PS-II complex > component PsbTc
Species: Brachypodium distachyon
Database: MapMan bin assignment (PLAZA 5.0)
Identifier: 1.1.1.2.9
Parent bin: Photosynthesis > photophosphorylation > photosystem II > PS-II complex

Genes assigned to this bin (3):
- Bradi1g05742
- Bradi1g05739
- Bradi5g09704
